Organism: Zea mays CML228
Source: MaizeGDB_E2P2_CML228 E2P2 pathway table (computationally predicted pathway/genome database)

Steps:
1. UDP-α-D-glucose + kaempferol => kaempferol-3-glucoside + UDP + H+ (EC 2.4.1.91)
   enzyme: flavonol 3-O-glucosyltransferase, encoded by Zm00022ab058110, Zm00022ab058140, Zm00022ab058150, Zm00022ab068790, Zm00022ab071590, Zm00022ab077430, Zm00022ab099050, Zm00022ab099710, Zm00022ab099720, Zm00022ab201820, Zm00022ab217080, Zm00022ab244130, Zm00022ab249310, Zm00022ab251960, Zm00022ab309340, Zm00022ab309920, Zm00022ab309930, Zm00022ab391240, Zm00022ab391250, Zm00022ab391280, Zm00022ab438930, Zm00022ab464770, Zm00022ab464780
2. UDP-α-D-glucose + kaempferol-3-glucoside => H+ + kaempferol 3-O-β-D-glucosyl-(1->2)-glucoside + UDP (EC 2.4.1.239)
   no enzyme is linked to this step in the database
3. UDP-α-D-glucose + kaempferol 3-O-β-D-glucosyl-(1->2)-glucoside => kaempferol 3-O-β-D-glucosyl-(1->2)-glucosyl-(1->2)-β-D-glucoside + UDP (EC 2.4.1.240)
   no enzyme is linked to this step in the database
4. (E)-4-coumaroyl-CoA + kaempferol 3-O-β-D-glucosyl-(1->2)-glucosyl-(1->2)-β-D-glucoside => kaempferol 3-O-[6-(4-coumaroyl)-β-D-glucosyl-(1->2)-glucosyl-(1->2)-β-D-glucoside + coenzyme A (EC 2.3.1.173)
   no enzyme is linked to this step in the database

Genes (23): Zm00022ab058110, Zm00022ab058140, Zm00022ab058150, Zm00022ab068790, Zm00022ab071590, Zm00022ab077430, Zm00022ab099050, Zm00022ab099710, Zm00022ab099720, Zm00022ab201820, Zm00022ab217080, Zm00022ab244130, Zm00022ab249310, Zm00022ab251960, Zm00022ab309340, Zm00022ab309920, Zm00022ab309930, Zm00022ab391240, Zm00022ab391250, Zm00022ab391280, Zm00022ab438930, Zm00022ab464770, Zm00022ab464780

This is the pathway kaempferol triglucoside biosynthesis

Identifier: PWY-5348
Pathway class: Flavonol Biosynthesis; Glycosylation
Linked pathways: kaempferol -> flavonol biosynthesis
Expected taxonomic range: Fabaceae
Expected taxonomic range: Fabaceae
References: PMID 16665658, 16663526, 160697, 6462109, 145116

Summary (from the reference record of this pathway):
General background: The major flavonoids found in pea (Pisum sativum) are glucosylated and acylated flavonols. Kaempferol and quercetin appear mainly as 3-triglucoside and their p-coumaric acid ester and have been identified in different tissues indicating that each organ in pea seedlings develops his own specific flavonoid pattern. It appears that light influences the formation of the various flavonols, kaempferol dominating in the absence of light and both kaempferol and quercetin derivates formed under light conditions. Although the physiological function of those flavonol glycosides in pea is not exhaustively investigated it could be demonstrated that the compounds are somehow associated with chlorophyll content, specific leaf mass, photosynthetic rate and stomatal frequency [PMID 16665658] [PMID 16663526]. About the pathway: Time course experiments indicated that the formation of the flavonol 3-triglucosides involves three different glucosyltransferases sequentially adding glucose to the flavonol aglycones [PMID 160697]. It has been demonstrated that each glucosylation step is carried out by a similar yet different flavonol glucosyltransferase distinguished by substrate specificity and physico-chemical and kinetic properties [PMID 6462109]. Only flavonol 3-glucoside accumulates in vivo whereas the intermediates, i.e. flavonol mono- and diglucosides have been verified in in vitro experiments [PMID 160697]. It has been suggested that the different Km values of the involved glucosyltransferases are responsible for this phenomena since the rate-limiting step is located at the beginning of the pathway. The subsequent enzymes efficiently convert the intermediates to the flavonol 3-triglucoside not allowing to pile up the intermediate mono- and diglucosides [PMID 6462109]. The final enzyme activity catalyzing the acylation of flavonol 3-triglucoside has been observed in crude enzyme extracts of pea seedlings [PMID 145116]. The final product (this pathway), i.e. kaempferol 3-O-[6-(4-coumaroyl)-β-D-glucosyl-(1->2)-glucosyl-(1->2)-β-D-glucoside constitutes one of the most abundant flavonoids characterized in Pisum sativum.
